L-lysine degradation via saccharopine pathway in Comamonas aquatica DA1877

Class: Amino-acid degradation. Proteins placed by automatic annotation (unreviewed entries).

Sub-pathway: glutaryl-CoA from L-lysine
Step 6 of 6: dihydrolipoyllysine-residue succinyltransferase (EC 2.3.1.61). Genes: AX13_01720 (A0A014P1N4)
  N(6)-[(R)-dihydrolipoyl]-L-lysyl-[protein] + succinyl-CoA = N(6)-[(R)-S(8)-succinyldihydrolipoyl]-L-lysyl-[protein] + CoA [RHEA:15213]
